Oxidative phosphorylation in Fusarium oxysporum f. sp. raphani 54005

Class: Energy metabolism. Proteins placed by automatic annotation (unreviewed entries).

Other members. Genes: FOQG_06734 (X0CB31), FOQG_00290 (X0D0G5), FOQG_04791 (X0DGB8)
